IMP biosynthesis via salvage pathway in Latimeria chalumnae

Class: Purine metabolism. Proteins placed by automatic annotation (unreviewed entries).

Sub-pathway: IMP from AMP
Step 1 of 1: AMP deaminase (EC 3.5.4.6). Genes: LOC102363257 (H3A0A9), AMPD3A (H3BFK3), AMPD1 (H3BGE3)
  AMP + H2O + H(+) = IMP + NH4(+) [RHEA:14777]

Sub-pathway: IMP from hypoxanthine
Step 1 of 1: hypoxanthine phosphoribosyltransferase (EC 2.4.2.8). Genes: PRTFDC1A (H3ANI3)
  IMP + diphosphate = hypoxanthine + 5-phospho-alpha-D-ribose 1-diphosphate [RHEA:17973]
Step 1 of 1: hypoxanthine phosphoribosyltransferase (EC 2.4.2.8). Genes: HPRT1 (H3BCU4)
  IMP + diphosphate = hypoxanthine + 5-phospho-alpha-D-ribose 1-diphosphate [RHEA:17973]
  GMP + diphosphate = guanine + 5-phospho-alpha-D-ribose 1-diphosphate [RHEA:25424]
Step 1 of 1: hypoxanthine phosphoribosyltransferase (EC 2.4.2.8). Genes: LOC102350392 (H3A926)
  GMP + diphosphate = guanine + 5-phospho-alpha-D-ribose 1-diphosphate [RHEA:25424]
  IMP + diphosphate = hypoxanthine + 5-phospho-alpha-D-ribose 1-diphosphate [RHEA:17973]
